GDP-alpha-D-mannose biosynthesis in Paralteromonas sediminis

Class: Nucleotide-sugar biosynthesis. Proteins placed by automatic annotation (unreviewed entries).

Sub-pathway: GDP-alpha-D-mannose from alpha-D-mannose 1-phosphate (GTP route)
Step 1 of 1: mannose-1-phosphate guanylyltransferase (EC 2.7.7.13). Genes: DRW07_08795 (A0A3N5ZCH8)
  alpha-D-mannose 1-phosphate + GTP + H(+) = GDP-alpha-D-mannose + diphosphate [RHEA:15229]
